# Tp3g31950 targets

Organism: Thellungiella parvula
Source: PlantRegMap
Method: promoter scan with the factor's binding motif, no further support

Genes with the motif in their promoter (516):
Tp1g00410, Tp1g00420, Tp1g00730, Tp1g01070, Tp1g01080, Tp1g01330, Tp1g02130, Tp1g02180, Tp1g02240, Tp1g02800, Tp1g03120, Tp1g03520, Tp1g03820, Tp1g03840, Tp1g03880, Tp1g05490, Tp1g05570, Tp1g05760, Tp1g05780, Tp1g05790, Tp1g06100, Tp1g06890, Tp1g07020, Tp1g07840, Tp1g08640,
Tp1g09240, Tp1g09270, Tp1g09280, Tp1g09420, Tp1g10090, Tp1g11730, Tp1g12600, Tp1g12700, Tp1g12780, Tp1g12930, Tp1g12980, Tp1g13490, Tp1g14080, Tp1g14180, Tp1g14620, Tp1g15300, Tp1g15470, Tp1g16890, Tp1g16970, Tp1g17770, Tp1g17880, Tp1g18270, Tp1g18500, Tp1g18580, Tp1g18590,
Tp1g19700, Tp1g20630, Tp1g20840, Tp1g20910, Tp1g21010, Tp1g21500, Tp1g23410, Tp1g23500, Tp1g23690, Tp1g24250, Tp1g25250, Tp1g26640, Tp1g27440, Tp1g28220, Tp1g28360, Tp1g28820, Tp1g29280, Tp1g29340, Tp1g29890, Tp1g30590, Tp1g32240, Tp1g32670, Tp1g34100, Tp1g34440, Tp1g36220,
Tp1g36490, Tp1g37160, Tp1g37300, Tp1g37570, Tp1g37990, Tp1g38060, Tp1g38210, Tp1g38510, Tp1g38820, Tp1g39540, Tp1g39920, Tp1g40190, Tp1g40300, Tp1g40810, Tp1g41460, Tp1g41720, Tp2g00830, Tp2g01590, Tp2g03260, Tp2g03400, Tp2g03430, Tp2g03500, Tp2g04610, Tp2g05910, Tp2g08060,
Tp2g08470, Tp2g08480, Tp2g09260, Tp2g09870, Tp2g11190, Tp2g11840, Tp2g11910, Tp2g14850, Tp2g15160, Tp2g15610, Tp2g16560, Tp2g16630, Tp2g16660, Tp2g16700, Tp2g18390, Tp2g18680, Tp2g18690, Tp2g18700, Tp2g18980, Tp2g19180, Tp2g19780, Tp2g20050, Tp2g20420, Tp2g20650, Tp2g20780,
Tp2g21050, Tp2g21070, Tp2g21240, Tp2g21690, Tp2g24030, Tp2g24040, Tp2g24540, Tp2g24710, Tp2g24760, Tp2g25220, Tp2g25610, Tp2g26030, Tp2g26590, Tp2g26720, Tp2g26840, Tp2g27690, Tp2g27780, Tp2g27940, Tp2g28570, Tp2g28830, Tp2g28860, Tp2g29500, Tp2g29570, Tp2g29630, Tp2g29750,
Tp2g29900, Tp2g30300, Tp2g30330, Tp2g30770, Tp3g00240, Tp3g00430, Tp3g00560, Tp3g01270, Tp3g01750, Tp3g02160, Tp3g05200, Tp3g05220, Tp3g06840, Tp3g07740, Tp3g08050, Tp3g08540, Tp3g08640, Tp3g08760, Tp3g09060, Tp3g09240, Tp3g09250, Tp3g09800, Tp3g12060, Tp3g13220, Tp3g14930,
Tp3g14940, Tp3g15490, Tp3g15540, Tp3g15610, Tp3g16690, Tp3g17160, Tp3g17870, Tp3g17930, Tp3g18510, Tp3g19410, Tp3g20440, Tp3g20760, Tp3g22120, Tp3g22470, Tp3g23430, Tp3g23440, Tp3g27730, Tp3g28110, Tp3g28220, Tp3g28400, Tp3g28600, Tp3g30630, Tp3g30640, Tp3g31480, Tp3g31990,
Tp3g32300, Tp3g32560, Tp3g32930, Tp3g33370, Tp3g33410, Tp3g33570, Tp3g33600, Tp3g33940, Tp3g33950, Tp3g33980, Tp4g00600, Tp4g02340, Tp4g02970, Tp4g03100, Tp4g03390, Tp4g03740, Tp4g03970, Tp4g04970, Tp4g06660, Tp4g09040, Tp4g10090, Tp4g10330, Tp4g10490, Tp4g10710, Tp4g11280,
Tp4g11290, Tp4g12020, Tp4g12340, Tp4g12500, Tp4g12620, Tp4g12640, Tp4g14030, Tp4g14160, Tp4g14350, Tp4g14380, Tp4g14550, Tp4g16820, Tp4g16840, Tp4g17690, Tp4g17700, Tp4g17910, Tp4g18400, Tp4g18640, Tp4g18650, Tp4g18970, Tp4g19470, Tp4g19590, Tp4g19790, Tp4g19830, Tp4g20060,
Tp4g20990, Tp4g21000, Tp4g21580, Tp4g22120, Tp4g22160, Tp4g23300, Tp4g23490, Tp4g24540, Tp4g24890, Tp4g25200, Tp4g25930, Tp4g25990, Tp4g26840, Tp4g27200, Tp4g27270, Tp4g27350, Tp4g28060, Tp4g28160, Tp4g28300, Tp4g28360, Tp4g29170, Tp4g29330, Tp4g29690, Tp4g29800, Tp5g00520,
Tp5g00680, Tp5g01210, Tp5g01510, Tp5g01880, Tp5g02220, Tp5g02340, Tp5g02780, Tp5g03610, Tp5g05020, Tp5g05900, Tp5g06720, Tp5g06870, Tp5g07410, Tp5g07740, Tp5g08230, Tp5g08460, Tp5g08720, Tp5g08740, Tp5g08840, Tp5g09700, Tp5g10140, Tp5g11130, Tp5g11930, Tp5g12670, Tp5g13590,
Tp5g13840, Tp5g14190, Tp5g14500, Tp5g14880, Tp5g14950, Tp5g15550, Tp5g15580, Tp5g15750, Tp5g16000, Tp5g17220, Tp5g17300, Tp5g19570, Tp5g19750, Tp5g22590, Tp5g22940, Tp5g23210, Tp5g25090, Tp5g25560, Tp5g26480, Tp5g26490, Tp5g26530, Tp5g27740, Tp5g28490, Tp5g28750, Tp5g28930,
Tp5g29860, Tp5g30630, Tp5g31130, Tp5g31490, Tp5g33220, Tp5g34240, Tp5g34500, Tp5g34520, Tp5g34720, Tp5g35230, Tp5g35330, Tp5g35800, Tp6g00750, Tp6g00830, Tp6g01310, Tp6g01500, Tp6g01650, Tp6g01720, Tp6g01730, Tp6g02120, Tp6g02850, Tp6g02860, Tp6g03080, Tp6g03220, Tp6g04260,
Tp6g04310, Tp6g04940, Tp6g04980, Tp6g05090, Tp6g05410, Tp6g05520, Tp6g06070, Tp6g06870, Tp6g07720, Tp6g07980, Tp6g08470, Tp6g08590, Tp6g10940, Tp6g11340, Tp6g12570, Tp6g13090, Tp6g13100, Tp6g13280, Tp6g13350, Tp6g14530, Tp6g15100, Tp6g15770, Tp6g16020, Tp6g16390, Tp6g16500,
Tp6g16880, Tp6g17070, Tp6g17150, Tp6g17500, Tp6g17690, Tp6g17700, Tp6g19300, Tp6g19390, Tp6g19680, Tp6g19920, Tp6g19930, Tp6g20350, Tp6g20420, Tp6g20750, Tp6g20770, Tp6g20850, Tp6g21120, Tp6g21320, Tp6g21520, Tp6g21950, Tp6g22210, Tp6g22670, Tp6g24040, Tp6g24440, Tp6g24570,
Tp6g24760, Tp6g25390, Tp6g25490, Tp6g25590, Tp6g25610, Tp6g25620, Tp6g27060, Tp6g28120, Tp6g28180, Tp6g28490, Tp6g30150, Tp6g31440, Tp6g32010, Tp6g32280, Tp6g32290, Tp6g32570, Tp6g33090, Tp6g33350, Tp6g33680, Tp6g34140, Tp6g35710, Tp6g35820, Tp6g36120, Tp6g36380, Tp6g36430,
Tp6g36510, Tp6g37160, Tp6g37380, Tp6g37940, Tp6g38310, Tp6g40080, Tp6g40540, Tp6g41230, Tp7g00140, Tp7g01150, Tp7g01190, Tp7g01370, Tp7g01540, Tp7g02120, Tp7g02130, Tp7g02570, Tp7g04360, Tp7g05910, Tp7g06200, Tp7g06540, Tp7g06870, Tp7g10090, Tp7g10120, Tp7g10330, Tp7g10990,
Tp7g12050, Tp7g12350, Tp7g12360, Tp7g12440, Tp7g12580, Tp7g13140, Tp7g13400, Tp7g13690, Tp7g15460, Tp7g15550, Tp7g15740, Tp7g16220, Tp7g16620, Tp7g16630, Tp7g16640, Tp7g16650, Tp7g16680, Tp7g17140, Tp7g18020, Tp7g19970, Tp7g20130, Tp7g20980, Tp7g21360, Tp7g21370, Tp7g21910,
Tp7g22980, Tp7g23750, Tp7g24260, Tp7g24510, Tp7g24640, Tp7g24970, Tp7g25570, Tp7g25850, Tp7g26530, Tp7g26630, Tp7g27180, Tp7g27330, Tp7g27390, Tp7g27660, Tp7g27670, Tp7g28440, Tp7g28660, Tp7g28690, Tp7g28990, Tp7g29000, Tp7g29500, Tp7g31120, Tp7g32090, Tp7g32660, Tp7g33600,
Tp7g33770, Tp7g33880, Tp7g33930, Tp7g33940, Tp7g34890, Tp7g35280, Tp7g35330, Tp7g36100, Tp7g36200, Tp7g36210, Tp7g37140, Tp7g37410, Tp7g37420, Tp7g37430, Tp7g37440, Tp7g37480
